2741495.3 (emmamglass/ProbioticsAndWomensHealth): Pyrimidine metabolism
Organism: Sphingomonas hominis
41 reactions and 42 genes.
The model file names no subsystems; reactions are grouped by the subsystem or pathway that their identifiers have in BiGG, VMH, KEGG or MetaCyc, so a group may be only a fragment of its pathway.
The model names genes by KEGG entries, such as sphf:DM480_15305. These are probably homologs, not this organism's own genes.

- Orotidylic acid + H+ => CO2 + UMP in the cytosol. ODCase (EC 4.1.1.23), encoded by sphf:DM480_15305.
- H2O + UMP => Phosphate + Uridine in the cytosol. Rxnqt-4150 (EC 3.1.3.5), encoded by spau:DRN02_001655 or fpla:A4U99_16375.
- Cytidine + H2O + H+ <=> Uridine + NH3 in the cytosol. Cytidine Deaminase (EC 3.5.4.5), encoded by dau:Daud_2046 or sphf:DM480_13150.
- ATP + H+ + UMP <=> ADP + UDP in the cytosol. Ump Kinase (EC 2.7.4.14, 2.7.4.22, 2.7.4.4), encoded by sphf:DM480_13765 or sphf:DM480_10705.
- H2O + CMP <=> Cytosine + alpha-D-Ribose 5-phosphate in the cytosol. Cytidine-5'-Monophosphate Phosphoribohydrolase (EC 3.2.2.10), encoded by vpa:VP0698 or hmar:HVMH_2005.
- H2O + 2 ATP + L-Glutamine + H2CO3 => 2 ADP + Phosphate + L-Glutamate + 2 H+ + Carbamoylphosphate in the cytosol. CARBPSYN-RXN (EC 6.3.5.5), encoded by spau:DRN02_006310 or smy:BJP26_16730 or haxi:HAALTHF_04080n.
- L-Aspartate + Carbamoylphosphate => N-Carbamoyl-L-aspartate + Phosphate + H+ in the cytosol. ASPCARBTRANS-RXN (EC 2.1.3.2), encoded by stax:MC45_08595.
- H+ + N-Carbamoyl-L-aspartate <=> S-Dihydroorotate + H2O in the cytosol. Dihydroorotase (EC 3.5.2.3), encoded by snj:A7E77_13210 or spau:DRN02_011105.
- dCMP + H2O => Phosphate + Deoxycytidine in the cytosol. 5'-Nucleotidase (Dcmp) (EC 3.1.3.-, 3.1.3.5), encoded by spau:DRN02_001655 or fpla:A4U99_16375.
- Deoxycytidine + H2O + H+ <=> Deoxyuridine + NH3 in the cytosol. Deoxycytidine aminohydrolase (EC 3.5.4.14, 3.5.4.5), encoded by dau:Daud_2046 or sphf:DM480_13150.
- ATP + Deoxyuridine <=> ADP + H+ + dUMP in the cytosol. ATP:deoxyuridine 5'-phosphotransferase (EC 2.7.1.21), encoded by sphf:DM480_02595.
- H2O + dUMP => Phosphate + Deoxyuridine in the cytosol. 5'-Nucleotidase (Dump) (EC 3.1.3.5), encoded by spau:DRN02_001655 or fpla:A4U99_16375.
- 5-10-Methylenetetrahydrofolate + dUMP => Dihydrofolate + dTMP in the cytosol. 5,10-Methylenetetrahydrofolate:dUMP C-methyltransferase (EC 2.1.1.45), encoded by sphy:CHN51_17080.
- dTMP + H2O => Thymidine + Phosphate in the cytosol. 5'-nucleotidase (dTMP) (EC 3.1.3.35, 3.1.3.5), encoded by spau:DRN02_001655 or fpla:A4U99_16375.
- Thymidine + ATP <=> dTMP + ADP + H+ in the cytosol. ATP:thymidine 5'-phosphotransferase (EC 2.7.1.21), encoded by sphf:DM480_02595.
- ATP + H+ + dTMP <=> dTDP + ADP in the cytosol. Thymidylate Kinase (EC 2.7.4.12, 2.7.4.13, 2.7.4.9), encoded by span:AWL63_15140 or kfl:Kfla_0587 or ahg:AHOG_01405.
- ATP + dTDP <=> ADP + TTP in the cytosol. Dtdp Phosphotransferase (EC 2.7.4.6), encoded by sphf:DM480_14740.
- 5-10-Methylenetetrahydrofolate + dUMP + FADH2 <=> FAD + Tetrahydrofolate + dTMP in the cytosol. 5,10-Methylenetetrahydrofolate,Nadph:Dump C-Methyltransferase (EC 2.1.1.148), encoded by barc:AOA65_1489.
- ATP + H+ + dUMP <=> dUDP + ADP in the cytosol. ATP:dUMP phosphotransferase (EC 2.7.4.4, 2.7.4.9), encoded by span:AWL63_15140 or kfl:Kfla_0587 or ahg:AHOG_01405.
- UDP + trdrd <=> H2O + dUDP + trdox in the cytosol. 2'-Deoxyuridine 5'-diphosphate:oxidized-thioredoxin (EC 1.17.4.1), encoded by sphf:DM480_10410 or splk:AV944_16820.
- ATP + dUDP <=> ADP + dUTP in the cytosol. Dudp Phosphotransferase (EC 2.7.4.6), encoded by sphf:DM480_14740.
- dUTP + H2O => dUMP + PPi + 2 H+ in the cytosol. Dutp Pyrophosphatase (EC 3.6.1.19, 3.6.1.23), encoded by gct:GC56T3_0826 or stax:MC45_10170 or sphf:DM480_01580.
- dCTP + H2O + H+ <=> NH3 + dUTP in the cytosol. Dctp Deaminase (EC 3.5.4.13), encoded by sphm:G432_03075.
- trdox + NADPH + H+ <=> trdrd + NADP in the cytosol. Thioredoxin Reductase (Nadph) (EC 1.6.4.5, 1.8.1.9), encoded by hru:Halru_2144 or mkn:MKAN_27165 or blas:BSY18_3924 or mab:MAB_2739c or haly:HYG82_07210 or stax:MC45_03835 or stax:MC45_06305.
- CDP + trdrd <=> dCDP + H2O + trdox in the cytosol. 2'-Deoxycytidine diphosphate:oxidized-thioredoxin 2'-oxidoreductase (EC 1.17.4.1), encoded by sphf:DM480_10410 or splk:AV944_16820.
- ATP + dCDP <=> ADP + dCTP in the cytosol. Dcdp Phosphotransferase (EC 2.7.4.6), encoded by sphf:DM480_14740.
- ATP + H+ + dCMP <=> ADP + dCDP in the cytosol. Cytidylate Kinase (EC 2.7.4.14, 2.7.4.25), encoded by sphf:DM480_10705.
- H2O + CMP => Phosphate + Cytidine in the cytosol. Cytidine-5'-Monophosphate Phosphohydrolase (EC 3.1.3.5, 3.1.3.91), encoded by spau:DRN02_001655 or fpla:A4U99_16375.
- Hydracrylic acid + NADP <=> NADPH + H+ + 3-Oxopropanoate in the cytosol. 3-Hydroxypropionate:Nadp+ Oxidoreductase (EC 1.1.1.-, 1.1.1.298), encoded by cari:FNU76_13920 or smy:BJP26_08845.
- PPi + H+ + Orotidylic acid <=> Orotate + PRPP in the cytosol. OPRT (EC 2.4.2.10), encoded by stax:MC45_15390.
- H2O + UDP-glucose => 2 H+ + Glucose-1-phosphate + UMP in the cytosol. Udpglucose Pyrophosphohydrolase (EC 3.6.1.45, 3.6.1.8, 3.6.1.9), encoded by sphf:DM480_14555.
- UppppU + H2O => UTP + H+ + UMP in the cytosol. P1,P4-Bis(5'-Uridyl)-Tetraphosphate Uridylohydrolase (EC 3.6.1.17), encoded by bme:BMEI0941.
- H2O + ATP + L-Glutamine + UTP => ADP + Phosphate + L-Glutamate + CTP + 2 H+ in the cytosol. CTP synthase (EC 6.3.4.2), encoded by hhm:BN341_18130 or snj:A7E77_00455.
- H2O + CTP + H+ <=> NH3 + UTP in the cytosol. CTP aminohydrolase (EC 3.5.4.13), encoded by sphm:G432_03075.
- ATP + NH3 + UTP => ADP + Phosphate + CTP + 2 H+ in the cytosol. Utp:Ammonia Ligase (Adp-Forming) (EC 6.3.4.2), encoded by hhm:BN341_18130 or snj:A7E77_00455.
- CTP + H2O => PPi + CMP + 2 H+ in the cytosol. Ctp Diphosphohydrolase (Diphosphate-Forming) (EC 3.6.1.-, 3.6.1.65, 3.6.1.8), encoded by sphf:DM480_14555.
- ATP + CDP <=> ADP + CTP in the cytosol. ATP:CDP phosphotransferase (EC 2.7.4.6), encoded by sphf:DM480_14740.
- H2O + UTP => PPi + 2 H+ + UMP in the cytosol. Uridine triphosphate pyrophosphohydrolase (EC 3.6.1.19, 3.6.1.8), encoded by sphf:DM480_14555.
- ATP + UDP <=> ADP + UTP in the cytosol. ATP:UDP phosphotransferase (EC 2.7.4.6), encoded by sphf:DM480_14740.
- 2'-Deoxy-5-hydroxymethylcytidine-5'-diphosphate + ATP <=> 2'-Deoxy-5-hydroxymethylcytidine-5'-triphosphate + ADP in the cytosol. Atp:2'-Deoxy-5-Hydroxymethylcytidine-5'-Diphosphate Phosphotransferase (EC 2.7.4.6), encoded by sphf:DM480_14740.
- ATP + CMP + H+ <=> ADP + CDP in the cytosol. Cytidylate Kinase (EC 2.7.4.14, 2.7.4.25), encoded by sphf:DM480_10705.

Genes: dau:Daud_2046, sphf:DM480_13150, sphf:DM480_15305, hru:Halru_2144, mkn:MKAN_27165, blas:BSY18_3924, mab:MAB_2739c, haly:HYG82_07210, stax:MC45_03835, stax:MC45_06305, vpa:VP0698, hmar:HVMH_2005, gct:GC56T3_0826, stax:MC45_10170, sphf:DM480_01580, spau:DRN02_006310, smy:BJP26_16730, haxi:HAALTHF_04080n, hhm:BN341_18130, snj:A7E77_00455, spau:DRN02_001655, fpla:A4U99_16375, cari:FNU76_13920, smy:BJP26_08845, stax:MC45_15390, sphy:CHN51_17080, sphm:G432_03075, span:AWL63_15140, kfl:Kfla_0587, ahg:AHOG_01405, stax:MC45_08595, sphf:DM480_10410, splk:AV944_16820, sphf:DM480_14555, bme:BMEI0941, sphf:DM480_13765, sphf:DM480_10705, snj:A7E77_13210, spau:DRN02_011105, sphf:DM480_02595, sphf:DM480_14740, barc:AOA65_1489